L-methionine biosynthesis via de novo pathway in Oceanispirochaeta crateris

Class: Amino-acid biosynthesis. Proteins placed by automatic annotation (unreviewed entries).

Sub-pathway: L-homoserine from L-aspartate
Step 1 of 3: aspartate kinase (EC 2.7.2.4). Genes: EXM22_17290 (A0A5C1QNW2)
  L-aspartate + ATP = 4-phospho-L-aspartate + ADP [RHEA:23776]
Step 2 of 3: aspartate-semialdehyde dehydrogenase (EC 1.2.1.11). Genes: asd (EXM22_01280, A0A5C1QH80), asd (EXM22_17285, A0A5C1QUB5)
  L-aspartate 4-semialdehyde + phosphate + NADP(+) = 4-phospho-L-aspartate + NADPH + H(+) [RHEA:24284]
Step 3 of 3: homoserine dehydrogenase (EC 1.1.1.3). Genes: EXM22_16475 (A0A5C1QQ60)
  L-homoserine + NADP(+) = L-aspartate 4-semialdehyde + NADPH + H(+) [RHEA:15761]

Sub-pathway: O-acetyl-L-homoserine from L-homoserine
Step 1 of 1: homoserine O-acetyltransferase (EC 2.3.1.31). Genes: metA (EXM22_04380, A0A5C1QJB4)
  L-homoserine + acetyl-CoA = O-acetyl-L-homoserine + CoA [RHEA:13701]
